Pyruvate fermentation in Atlantibacter hermannii NBRC 105704

Class: Fermentation. Proteins placed by automatic annotation (unreviewed entries).

Sub-pathway: formate from pyruvate
Step 1 of 1: formate C-acetyltransferase (EC 2.3.1.54). Genes: pflB (EH105704_01_04780, H5UX37), tdcE (EH105704_05_01000, H5V286)
  formate + acetyl-CoA = pyruvate + CoA [RHEA:11844]
